# Biosynthesis of various plant secondary metabolites - Carnobacterium maltaromaticum
KEGG pathway cml00999
Organism: Carnobacterium maltaromaticum (Prokaryotes > Bacteria > Bacilli > Carnobacterium)
Projected from a reference pathway through KEGG orthologs, so not all of it need apply to this organism.
Class: Metabolism > Biosynthesis of other secondary metabolites

## Reactions
  L-Methionine => S-Adenosyl-L-methionine. Orthophosphate + Diphosphate + S-Adenosyl-L-methionine <=> ATP + L-Methionine + H2O (R00177, EC 2.5.1.6). Catalysed by S-adenosylmethionine synthetase: metK (BN424_1057).
  cis-beta-D-Glucosyl-2-hydroxycinnamate => cis-2-Hydroxycinnamate. cis-beta-D-Glucosyl-2-hydroxycinnamate + H2O <=> cis-2-Hydroxycinnamate + D-Glucose (R04998, EC 3.2.1.21). Catalysed by beta-glucosidase: bglY (BN424_2084), bglB (BN424_3370), bgl3D (BN424_3378), bglX (BN424_415), bgl5 (BN424_994), bglB (BN424_995); beta-glucosidase: gmuD (BN424_142).
